Organism: Pseudomonas syringae. Proteins placed by automatic annotation (unreviewed entries).

Sub-pathway: UMP from uracil
Step 1 of 1: uracil phosphoribosyltransferase (EC 2.4.2.9). Genes: upp (IV01_02460, A0A085VQH1)
  UMP + diphosphate = 5-phospho-alpha-D-ribose 1-diphosphate + uracil [RHEA:13017]

Pathway: UMP biosynthesis via salvage pathway (pyrimidine metabolism) in Pseudomonas syringae.
